Peptide metabolism in Chlorobium phaeobacteroides BS1
Subsystem of AGORA2 Chlorobium phaeobacteroides BS1, a genome-scale metabolic model of Chlorobium phaeobacteroides BS1, version 2.01. It holds 18 reactions and 4 genes.

1. Hydrolysis of L-alanyl-L-aspartate (ALAASP1c), EC 3.4.11.23
   L-alanyl-L-aspartate + H2O ⇌ L-alanine + L-aspartate  (cytosol)
   Genes: CPHAMN1_RS11280 or CPHAMN1_RS03030 or CPHAMN1_RS06960 or CPHAMN1_RS06865
   MetaNetX MNXR63966

2. Hydrolysis of L-alanyl-L-glutamine (ALAGLN1c), EC 3.4.11.23
   L-alanyl-L-glutamine + H2O ⇌ L-alanine + L-glutamine  (cytosol)
   Genes: CPHAMN1_RS11280 or CPHAMN1_RS03030 or CPHAMN1_RS06960 or CPHAMN1_RS06865
   MetaNetX MNXR63967

3. Hydrolysis of L-alanyl-L-glutamate (ALAGLU1c), EC 3.4.11.23
   L-alanyl-L-glutamate + H2O ⇌ L-alanine + L-glutamate  (cytosol)
   Genes: CPHAMN1_RS11280 or CPHAMN1_RS03030 or CPHAMN1_RS06960 or CPHAMN1_RS06865
   MetaNetX MNXR46338

4. Hydrolysis of L-alanylglycine (ALAGLY1c), EC 3.4.11.23
   L-alanylglycine + H2O ⇌ L-alanine + Glycine  (cytosol)
   Genes: CPHAMN1_RS11280 or CPHAMN1_RS03030 or CPHAMN1_RS06960 or CPHAMN1_RS06865
   MetaNetX MNXR63968

5. Hydrolysis of L-alanyl-L-histidine (ALAHIS1c), EC 3.4.11.23
   L-alanyl-L-histidine + H2O ⇌ L-alanine + L-histidine  (cytosol)
   Genes: CPHAMN1_RS11280 or CPHAMN1_RS03030 or CPHAMN1_RS06960 or CPHAMN1_RS06865
   MetaNetX MNXR63969

6. Hydrolysis of L-alanyl-L-leucine (ALALEU1c), EC 3.4.11.23
   L-alanyl-L-leucine + H2O ⇌ L-alanine + L-leucine  (cytosol)
   Genes: CPHAMN1_RS11280 or CPHAMN1_RS03030 or CPHAMN1_RS06960 or CPHAMN1_RS06865
   MetaNetX MNXR14387

7. Hydrolysis of L-alanyl-L-threonine (ALATHR1c), EC 3.4.11.23
   L-alanyl-L-threonine + H2O ⇌ L-alanine + L-threonine  (cytosol)
   Genes: CPHAMN1_RS11280 or CPHAMN1_RS03030 or CPHAMN1_RS06960 or CPHAMN1_RS06865
   MetaNetX MNXR80879

8. Hydrolysis of L-methionyl-L-alanine (METALA1c), EC 3.4.11.23
   H2O + L-methionyl-L-alanine ⇌ L-alanine + L-methionine  (cytosol)
   Genes: CPHAMN1_RS11280 or CPHAMN1_RS03030 or CPHAMN1_RS06960 or CPHAMN1_RS06865
   MetaNetX MNXR80876

9. Hydrolysis of Glycyl-L-methionine (GLYMET1c), EC 3.4.11.23
   Glycyl-L-methionine + H2O ⇌ Glycine + L-methionine  (cytosol)
   Genes: CPHAMN1_RS11280 or CPHAMN1_RS03030 or CPHAMN1_RS06960 or CPHAMN1_RS06865
   MetaNetX MNXR63965

10. Hydrolysis of Glycyl-L-asparagine (GLYASN1c), EC 3.4.11.23
   Glycyl-L-asparagine + H2O ⇌ L-asparagine + Glycine  (cytosol)
   Genes: CPHAMN1_RS11280 or CPHAMN1_RS03030 or CPHAMN1_RS06960 or CPHAMN1_RS06865
   MetaNetX MNXR63971

11. Hydrolysis of Glycyl-L-aspartate (GLYASP1c), EC 3.4.11.23
   Glycyl-L-aspartate + H2O ⇌ L-aspartate + Glycine  (cytosol)
   Genes: CPHAMN1_RS11280 or CPHAMN1_RS03030 or CPHAMN1_RS06960 or CPHAMN1_RS06865
   MetaNetX MNXR63975

12. Hydrolysis of Glycyl-L-glutamine (GLYGLN1c), EC 3.4.11.23
   Glycyl-L-glutamine + H2O ⇌ L-glutamine + Glycine  (cytosol)
   Genes: CPHAMN1_RS11280 or CPHAMN1_RS03030 or CPHAMN1_RS06960 or CPHAMN1_RS06865
   MetaNetX MNXR63972

13. Hydrolysis of Glycyl-L-glutamate (GLYGLU1c), EC 3.4.11.23
   Glycyl-L-glutamate + H2O ⇌ L-glutamate + Glycine  (cytosol)
   Genes: CPHAMN1_RS11280 or CPHAMN1_RS03030 or CPHAMN1_RS06960 or CPHAMN1_RS06865
   MetaNetX MNXR63973

14. Hydrolysis of Glycylleucine (GLYLEUHYDROc), EC 3.4.11.2
   Glycylleucine + H2O ⇌ Glycine + L-leucine  (cytosol)
   Genes: CPHAMN1_RS11280 or CPHAMN1_RS03030 or CPHAMN1_RS06960 or CPHAMN1_RS06865
   MetaNetX MNXR100349

15. Hydrolysis of Glycylphenylalanine (GLYPHEHYc), EC 3.4.11.2
   Glycylphenylalanine + H2O ⇌ Glycine + L-phenylalanine  (cytosol)
   Genes: CPHAMN1_RS11280 or CPHAMN1_RS03030 or CPHAMN1_RS06960 or CPHAMN1_RS06865
   MetaNetX MNXR100357

16. Hydrolysis of Prolylglycine (GLYPROPRO1c), EC 3.4.13.18
   Glycylproline + H2O ⇌ Glycine + L-proline  (cytosol)
   Genes: CPHAMN1_RS11280 or CPHAMN1_RS03030 or CPHAMN1_RS06960 or CPHAMN1_RS06865
   MetaNetX MNXR100360

17. Hydrolysis of Glycyl-L-tyrosine (GLYTYR1c), EC 3.4.11.23
   Glycyl-L-tyrosine + H2O ⇌ Glycine + L-tyrosine  (cytosol)
   Genes: CPHAMN1_RS11280 or CPHAMN1_RS03030 or CPHAMN1_RS06960 or CPHAMN1_RS06865
   MetaNetX MNXR29607

18. Gly-Cys aminopeptidase (AMPTASEGC)
   Gly-Cys + H2O → L-cysteine + Glycine  (cytosol)
   Genes: CPHAMN1_RS11280 or CPHAMN1_RS03030 or CPHAMN1_RS06960 or CPHAMN1_RS06865
   MetaNetX MNXR29604

Genes: CPHAMN1_RS11280, CPHAMN1_RS03030, CPHAMN1_RS06960, CPHAMN1_RS06865